UDP-alpha-D-glucuronate biosynthesis in Diaminobutyricimonas aerilata

Class: Nucleotide-sugar biosynthesis. Proteins placed by automatic annotation (unreviewed entries).

Sub-pathway: UDP-alpha-D-glucuronate from UDP-alpha-D-glucose
Step 1 of 1: UDP-glucose 6-dehydrogenase (EC 1.1.1.22). Genes: CLV46_1414 (A0A2M9CIZ6)
  UDP-alpha-D-glucose + 2 NAD(+) + H2O = UDP-alpha-D-glucuronate + 2 NADH + 3 H(+) [RHEA:23596]
